A KEGG organism pathway
Organism: Streptomyces violaceus (Prokaryotes > Bacteria > Actinomycetota > Streptomyces)
Derived from the reference map by orthology, which does not show that the pathway is active here.

Reactions
- Cholesterol => Cholest-4-en-3-one. Cholesterol + Oxygen <=> Cholest-4-en-3-one + Hydrogen peroxide (R01459, EC 1.1.3.6). Catalysed by cholesterol oxidase: RI060_15820, RI060_31290.
- Cholest-4-en-3-one => Delta4-Dafachronic acid. Cholest-4-en-3-one + 6 Reduced ferredoxin + 6 H+ + 3 Oxygen <=> Delta4-Dafachronic acid + 6 Oxidized ferredoxin + 4 H2O (R11357, EC 1.14.15.29). Catalysed by cholest-4-en-3-one 26-monooxygenase: RI060_29995.
- Androstenedione => Androsta-1,4-diene-3,17-dione. Androstenedione + Acceptor <=> Androsta-1,4-diene-3,17-dione + Reduced acceptor (R09884, EC 1.3.99.4). Catalysed by 3-oxosteroid 1-dehydrogenase: kstD (RI060_17280).
- 3-Hydroxy-9,10-secoandrosta-1,3,5(10)-triene-9,17-dione => 3,4-Dihydroxy-9,10-secoandrosta-1,3,5(10)-triene-9,17-dione. 3-Hydroxy-9,10-secoandrosta-1,3,5(10)-triene-9,17-dione + Reduced FMN + Oxygen <=> 3,4-Dihydroxy-9,10-secoandrosta-1,3,5(10)-triene-9,17-dione + FMN + H2O (R09819, EC 1.14.14.12). Catalysed by 3-hydroxy-9,10-secoandrosta-1,3,5(10)-triene-9,17-dione monooxygenase reductase component: RI060_24090.
- 3-[(3aS,4S,7aS)-7a-Methyl-1,5-dioxo-octahydro-1H-inden-4-yl]propanoate => 3-[(3aS,4S,7aS)-7a-Methyl-1,5-dioxo-octahydro-1H-inden-4-yl]propanoyl-CoA. ATP + 3-[(3aS,4S,7aS)-7a-Methyl-1,5-dioxo-octahydro-1H-inden-4-yl]propanoate + CoA <=> AMP + Diphosphate + 3-[(3aS,4S,7aS)-7a-Methyl-1,5-dioxo-octahydro-1H-inden-4-yl]propanoyl-CoA (R10769, EC 6.2.1.41). Catalysed by HIP---CoA ligase: RI060_24210.

Name of this pathway: Steroid degradation - Streptomyces violaceus
KEGG pathway sjn00984
Class: Metabolism > Xenobiotics biodegradation and metabolism
